Ruegeria pomeroyi DSS-3: enzymatic reactions outside pathways, EC 2.1

Source: RPOM246200Cyc

Reactions:
- S-adenosyl-L-methionine + 6-methoxy-2-all-trans-octaprenyl-1,4-benzoquinone => 3-methyl-6-methoxy-2-octaprenyl-1,4-benzoquinone + S-adenosyl-L-homocysteine + H+ (EC 2.1.1.163; RXN-14177)
   enzyme: bifunctional demethylmenaquinone methyltransferase/2-methoxy-6-polyprenyl-1,4-benzoquinol methylase, encoded by SPO_RS00745
- S-adenosyl-L-methionine + adenine2030 in 23S rRNA => an N6-methyladenine2030 in 23S rRNA + S-adenosyl-L-homocysteine + H+ (EC 2.1.1.266; RXN0-6998)
   enzyme: 23S rRNA (adenine(2030)-N(6))-methyltransferase RlmJ, encoded by SPO_RS02130
- S-adenosyl-L-methionine + a cytosine in DNA => a 5-methylcytosine in DNA + S-adenosyl-L-homocysteine + H+ (EC 2.1.1.37; DNA-CYTOSINE-5--METHYLTRANSFERASE-RXN)
   enzyme: DNA (cytosine-5-)-methyltransferase, encoded by SPO_RS22430
- S-adenosyl-L-methionine + 3-(all-trans-heptaprenyl)benzene-1,2-diol => H+ + 2-methoxy-6-(all-trans-heptaprenyl)phenol + S-adenosyl-L-homocysteine (EC 2.1.1.222; RXN-9225)
   enzyme: bifunctional 3-demethylubiquinone 3-O-methyltransferase/2-octaprenyl-6-hydroxy phenol methylase, encoded by SPO_RS00340
- 4 S-adenosyl-L-methionine + adenine1518/adenine1519 in 16S rRNA => N6-dimethyladenine1518/N6-dimethyladenine1519in 16S rRNA + 4 S-adenosyl-L-homocysteine + 4 H+ (EC 2.1.1.182; RXN-11633)
   enzyme: ribosomal RNA small subunit methyltransferase A, encoded by SPO_RS12485
- trimethylamine + a [Co(I) trimethylamine-specific corrinoid protein] + H+ <=> a [methyl-Co(III) trimethylamine-specific corrinoid protein] + dimethylamine (EC 2.1.1.250; RXN-8102)
   enzyme: trimethylamine methyltransferase, encoded by SPO_RS00855, SPO_RS08150, SPO_RS10690, SPO_RS02850
- S-adenosyl-L-methionine + demethylmenaquinol-10 => H+ + menaquinol-10 + S-adenosyl-L-homocysteine (EC 2.1.1.163; RXN-9361)
   enzyme: bifunctional demethylmenaquinone methyltransferase/2-methoxy-6-polyprenyl-1,4-benzoquinol methylase, encoded by SPO_RS00745
- S-adenosyl-L-methionine + 3-demethylubiquinol-10 => H+ + ubiquinol-10 + S-adenosyl-L-homocysteine (EC 2.1.1.64; RXN-9237)
   enzyme: bifunctional 3-demethylubiquinone 3-O-methyltransferase/2-octaprenyl-6-hydroxy phenol methylase, encoded by SPO_RS00340
- S-adenosyl-L-methionine + uridine2552 in 23S rRNA => a 2'-O-methyluridine2552 in 23S rRNA + S-adenosyl-L-homocysteine + H+ (EC 2.1.1.166; RXN-11845)
   enzyme: ribosomal RNA large subunit methyltransferase E, encoded by SPO_RS09445
- an N10-formyltetrahydrofolate + an L-methionyl-[initiator tRNAMet] <=> a tetrahydrofolate + an N-formyl-L-methionyl-[initiator tRNAmet] + H+ (EC 2.1.2.9; METHIONYL-TRNA-FORMYLTRANSFERASE-RXN)
   enzyme: methionyl-tRNA formyltransferase, encoded by SPO_RS16290
- S-adenosyl-L-methionine + a phosphatidylethanolamine => a phosphatidyl-N-methylethanolamine + S-adenosyl-L-homocysteine + H+ (EC 2.1.1.17; 2.1.1.17-RXN)
   enzyme: SAM-dependent methyltransferase, encoded by SPO_RS21310
- S-adenosyl-L-methionine + a cytidine1402 in 16S rRNA => S-adenosyl-L-homocysteine + an N4-methylcytidine1402  in 16S rRNA + H+ (EC 2.1.1.199; RXN-11638)
   enzyme: ribosomal RNA small subunit methyltransferase H, encoded by SPO_RS05975
- S-adenosyl-L-methionine + 3-demethylubiquinol-9 => H+ + ubiquinol-9 + S-adenosyl-L-homocysteine (EC 2.1.1.64; 2.1.1.64-RXN)
   enzyme: bifunctional 3-demethylubiquinone 3-O-methyltransferase/2-octaprenyl-6-hydroxy phenol methylase, encoded by SPO_RS00340
- 2 S-adenosyl-L-methionine + uroporphyrinogen-III => 2 S-adenosyl-L-homocysteine + precorrin-2 + H+ (EC 2.1.1.107; RXN-13403)
   enzyme: uroporphyrinogen-III C-methyltransferase, encoded by SPO_RS20940, SPO_RS13350
   enzyme: uroporphyrin-III C-methyltransferase, encoded by SPO_RS14585
- S-adenosyl-L-methionine + a 2-methoxy-6-all-trans-polyprenyl-1,4-benzoquinol => a 6-methoxy-3-methyl-2-all-trans-polyprenyl-1,4-benzoquinol + S-adenosyl-L-homocysteine + H+ (EC 2.1.1.201; RXN-11754)
   enzyme: bifunctional demethylmenaquinone methyltransferase/2-methoxy-6-polyprenyl-1,4-benzoquinol methylase, encoded by SPO_RS00745
- S-adenosyl-L-methionine + 3-(all-trans-decaprenyl)benzene-1,2-diol => H+ + 6-(all-trans-decaprenyl)-2-methoxy-phenol + S-adenosyl-L-homocysteine (EC 2.1.1.222; RXN-9233)
   enzyme: bifunctional 3-demethylubiquinone 3-O-methyltransferase/2-octaprenyl-6-hydroxy phenol methylase, encoded by SPO_RS00340
- S-adenosyl-L-methionine + 3-demethylubiquinol-6 => H+ + ubiquinol-6 + S-adenosyl-L-homocysteine (EC 2.1.1.64; RXN3O-102)
   enzyme: bifunctional 3-demethylubiquinone 3-O-methyltransferase/2-octaprenyl-6-hydroxy phenol methylase, encoded by SPO_RS00340
- S-adenosyl-L-methionine + guanine37 in tRNAPhe => an N1-methylguanine37 in tRNAPhe + S-adenosyl-L-homocysteine + H+ (EC 2.1.1.228; RXN-14517)
   enzyme: tRNA (guanine(37)-N(1))-methyltransferase, encoded by SPO_RS16505
- S-adenosyl-L-methionine + an adenine in DNA => S-adenosyl-L-homocysteine + an N6-methyladenine in DNA + H+ (EC 2.1.1.72; 2.1.1.72-RXN)
   enzyme: type I restriction-modification system, M subunit, encoded by SPO_RS13880
- S-adenosyl-L-methionine + demethylmenaquinol-12 => menaquinol-12 + S-adenosyl-L-homocysteine + H+ (EC 2.1.1.163; RXN-9363)
   enzyme: bifunctional demethylmenaquinone methyltransferase/2-methoxy-6-polyprenyl-1,4-benzoquinol methylase, encoded by SPO_RS00745
- 2 S-adenosyl-L-methionine + precorrin-6B => precorrin-8x + 2 S-adenosyl-L-homocysteine + CO2 + H+ (EC 2.1.1.132; 2.1.1.132-RXN)
   enzyme: bifunctional cobalt-precorrin-7 (C(5))-methyltransferase/cobalt-precorrin-6B (C(15))-methyltransferase, encoded by SPO_RS14565
- S-adenosyl-L-methionine + 2-methoxy-6-all trans-nonaprenyl-1,4-benzoquinol => H+ + 6-methoxy-3-methyl-2-all-trans-nonaprenyl-1,4-benzoquinol + S-adenosyl-L-homocysteine (EC 2.1.1.201; RXN-9242)
   enzyme: bifunctional demethylmenaquinone methyltransferase/2-methoxy-6-polyprenyl-1,4-benzoquinol methylase, encoded by SPO_RS00745
- S-adenosyl-L-methionine + a uracil1498 in 16S rRNA => S-adenosyl-L-homocysteine + an N3-methyluracil1498 in 16S rRNA + H+ (EC 2.1.1.193; RXN-11598)
   enzyme: 16S rRNA (uracil(1498)-N(3))-methyltransferase, encoded by SPO_RS18385
- S-adenosyl-L-methionine + guanosine2251 in 23S rRNA => 2-O-methylguanosine2251 in 23S rRNA + S-adenosyl-L-homocysteine + H+ (EC 2.1.1.185; RXN-11588)
   enzyme: 23S rRNA (guanosine(2251)-2'-O)-methyltransferase RlmB, encoded by SPO_RS05830
- S-adenosyl-L-methionine + demethylmenaquinol-13 => menaquinol-13 + S-adenosyl-L-homocysteine + H+ (EC 2.1.1.163; RXN-9366)
   enzyme: bifunctional demethylmenaquinone methyltransferase/2-methoxy-6-polyprenyl-1,4-benzoquinol methylase, encoded by SPO_RS00745
- an O6-methylguanine in DNA + a [protein]-L-cysteine => a guanine in DNA + a [protein]-S-methyl-L-cysteine (EC 2.1.1.63; 2.1.1.63-RXN)
   enzyme: methylated-DNA--protein-cysteine methyltransferase, encoded by SPO_RS15880
- S-adenosyl-L-methionine + 2-all trans-hexaprenyl-6-methoxyhydroquinone => H+ + 2-all-trans-hexaprenyl-6-methoxy-3-methyl-1,4-benzoquinol + S-adenosyl-L-homocysteine (EC 2.1.1.201; RXN3O-54)
   enzyme: bifunctional demethylmenaquinone methyltransferase/2-methoxy-6-polyprenyl-1,4-benzoquinol methylase, encoded by SPO_RS00745
- S-adenosyl-L-methionine + a [glycerolipid]-oleate => a [phospholipid]-cis-9,10-methyleneoctadecanoate + S-adenosyl-L-homocysteine + H+ (EC 2.1.1.79; RXN-7421)
   enzyme: cyclopropane-fatty-acyl-phospholipid synthase, encoded by SPO_RS07550, SPO_RS07555
   enzyme: SAM-dependent methyltransferase, encoded by SPO_RS09735
- S-adenosyl-L-methionine + a pseudouridine1915 in 23S rRNA => S-adenosyl-L-homocysteine + an N3-methylpseudouridine1915 in 23S rRNA + H+ (EC 2.1.1.177; RXN-11592)
   enzyme: 23S rRNA (pseudouridine(1915)-N(3))-methyltransferase RlmH, encoded by SPO_RS01120
- S-adenosyl-L-methionine + a [protein]-L-β-isoaspartate => S-adenosyl-L-homocysteine + a protein L-β-isoaspartate α-methyl ester (EC 2.1.1.77; 2.1.1.77-RXN)
   enzyme: protein-L-isoaspartate O-methyltransferase, encoded by SPO_RS13630, SPO_RS06310
- S-adenosyl-L-methionine + 3-(all-trans-nonaprenyl)benzene-1,2-diol => H+ + 2-methoxy-6-(all-trans-nonaprenyl)phenol + S-adenosyl-L-homocysteine (EC 2.1.1.222; RXN-9240)
   enzyme: bifunctional 3-demethylubiquinone 3-O-methyltransferase/2-octaprenyl-6-hydroxy phenol methylase, encoded by SPO_RS00340
- an O4-methylthymine in DNA + a [protein]-L-cysteine <=> a thymine in DNA + a [protein]-S-methyl-L-cysteine (EC 2.1.1.63; RXN-17824)
   enzyme: methylated-DNA--protein-cysteine methyltransferase, encoded by SPO_RS15880
- 2 S-adenosyl-L-methionine + adenine2503 in 23S rRNA + 2 reduced [2Fe-2S] ferredoxin => S-adenosyl-L-homocysteine + L-methionine + 5'-deoxyadenosine + a 2-methyladenine2503 in 23S rRNA + 2 oxidized [2Fe-2S] ferredoxin (EC 2.1.1.192; RXN-11586)
   enzyme: 23S rRNA (adenine(2503)-C(2))-methyltransferase RlmN, encoded by SPO_RS16950
- S-adenosyl-L-methionine + cobalt-precorrin-7 => cobalt-precorrin-8 + S-adenosyl-L-homocysteine (EC 2.1.1.289; RXN-8767)
   enzyme: bifunctional cobalt-precorrin-7 (C(5))-methyltransferase/cobalt-precorrin-6B (C(15))-methyltransferase, encoded by SPO_RS14565
- S-adenosyl-L-methionine + a 3-demethyubiquinol => a ubiquinol + S-adenosyl-L-homocysteine + H+ (EC 2.1.1.64; RXN-11758)
   enzyme: bifunctional 3-demethylubiquinone 3-O-methyltransferase/2-octaprenyl-6-hydroxy phenol methylase, encoded by SPO_RS00340
- S-adenosyl-L-methionine + all trans-decaprenyl-2-methoxy-6-1,4-benzoquinol => H+ + 6-methoxy-3-methyl-2-all-trans-decaprenyl-1,4-benzoquinol + S-adenosyl-L-homocysteine (EC 2.1.1.201; RXN-9235)
   enzyme: bifunctional demethylmenaquinone methyltransferase/2-methoxy-6-polyprenyl-1,4-benzoquinol methylase, encoded by SPO_RS00745
- S-adenosyl-L-methionine + a 3-(all-trans-polyprenyl)benzene-1,2-diol => a 2-methoxy-6-(all-trans-polyprenyl)phenol + S-adenosyl-L-homocysteine + H+ (EC 2.1.1.222; RXN-12160)
   enzyme: bifunctional 3-demethylubiquinone 3-O-methyltransferase/2-octaprenyl-6-hydroxy phenol methylase, encoded by SPO_RS00340
- S-adenosyl-L-methionine + a 2-demethylmenaquinol => a menaquinol + S-adenosyl-L-homocysteine + H+ (EC 2.1.1.163; RXN-11046)
   enzyme: bifunctional demethylmenaquinone methyltransferase/2-methoxy-6-polyprenyl-1,4-benzoquinol methylase, encoded by SPO_RS00745
- S-adenosyl-L-methionine + a guanine37 in tRNA => an N1-methylguanine37 in tRNA + S-adenosyl-L-homocysteine + H+ (EC 2.1.1.228; RXN-12458)
   enzyme: tRNA (guanine(37)-N(1))-methyltransferase, encoded by SPO_RS16505
- S-adenosyl-L-methionine + demethylmenaquinol-11 => menaquinol-11 + S-adenosyl-L-homocysteine + H+ (EC 2.1.1.163; RXN-9362)
   enzyme: bifunctional demethylmenaquinone methyltransferase/2-methoxy-6-polyprenyl-1,4-benzoquinol methylase, encoded by SPO_RS00745
- S-methyl-L-methionine + L-homocysteine => H+ + 2 L-methionine (EC 2.1.1.10; MMUM-RXN)
   enzyme: homocysteine S-methyltransferase, encoded by SPO_RS17205
- S-adenosyl-L-methionine + a guanine46 in tRNA => an N7-methylguanine46 in tRNA + S-adenosyl-L-homocysteine (EC 2.1.1.33; TRNA-GUANINE-N7--METHYLTRANSFERASE-RXN)
   enzyme: tRNA (guanine(46)-N(7))-methyltransferase, encoded by SPO_RS19850
- S-adenosyl-L-methionine + 3-demethylubiquinol-7 => H+ + ubiquinol-7 + S-adenosyl-L-homocysteine (EC 2.1.1.64; RXN-9229)
   enzyme: bifunctional 3-demethylubiquinone 3-O-methyltransferase/2-octaprenyl-6-hydroxy phenol methylase, encoded by SPO_RS00340
- L-ornithine + carbamoyl phosphate <=> H+ + L-citrulline + phosphate (EC 2.1.3.3; RXN-13482)
   enzyme: ornithine carbamoyltransferase, encoded by SPO_RS04835
- S-adenosyl-L-methionine + a cis-delta21-39-oxo-40-methyl-C59:1-[acp] => a cis-keto-C60-meroacyl-[acp] + S-adenosyl-L-homocysteine + H+ (EC 2.1.1.79; RXN1G-3641)
   enzyme: cyclopropane-fatty-acyl-phospholipid synthase, encoded by SPO_RS07550, SPO_RS07555
   enzyme: SAM-dependent methyltransferase, encoded by SPO_RS09735
- S-adenosyl-L-methionine + a cis-delta19-37-methoxy-38-methyl-C57:1-[acp] => a cis-methoxy-C59-meroacyl-[acp] + S-adenosyl-L-homocysteine + H+ (EC 2.1.1.79; RXN1G-2544)
   enzyme: cyclopropane-fatty-acyl-phospholipid synthase, encoded by SPO_RS07555, SPO_RS07550
   enzyme: SAM-dependent methyltransferase, encoded by SPO_RS09735
- S-adenosyl-L-methionine + 2-methoxy-6-all trans-heptaprenyl-1,4-benzoquinol => H+ + 6-methoxy-3-methyl-2-all-trans-heptaprenyl-1,4-benzoquinol + S-adenosyl-L-homocysteine (EC 2.1.1.201; RXN-9227)
   enzyme: bifunctional demethylmenaquinone methyltransferase/2-methoxy-6-polyprenyl-1,4-benzoquinol methylase, encoded by SPO_RS00745
- 5,10-methylene-tetrahydromethanopterin + 3-methyl-2-oxobutanoate + H2O <=> 2-dehydropantoate + tetrahydromethanopterin (EC 2.1.2.11; RXN-15635)
   enzyme: 3-methyl-2-oxobutanoate hydroxymethyltransferase, encoded by SPO_RS00515
